Glycosylphosphatidylinositol-anchor biosynthesis in Pseudomonas alkylphenolica

Class: Glycolipid biosynthesis. Proteins placed by automatic annotation (unreviewed entries).

Other members. Genes: PSAKL28_48340 (E2FL53), GPJ81_23860 (A0A6I6HI56)
